# Protein homeostasis > autophagy > phagophore expansion > ATG12-ATG5-ATG16 conjugation system > regulatory protein (ATG16)

Organism: Arabidopsis thaliana
Source: MapMan bin assignment (MapMan store resource 532)

Genes assigned to this bin (1):
- AT5G50230 (Transducin/WD40 repeat-like superfamily protein)

Identifier: 19.3.3.3.3
Parent bin: Protein homeostasis > autophagy > phagophore expansion > ATG12-ATG5-ATG16 conjugation system
